Methanobacterium lacus AL-21
============================

Carbohydrate-active enzymes of this genome, by CAZy family (locus or protein name [GenBank protein]).
Taxonomy ID: 877455
Lineage: cellular organisms; Archaea; Methanobacteriati; Methanobacteriota; Methanomada group; Methanobacteria; Methanobacteriales; Methanobacteriaceae; Methanobacterium
GlycosylTransferases (GT) in 46 proteins

GT1 (1): Metbo_0734 [ADZ08985.1]
GT2 (20): Metbo_0726 [ADZ08977.1]; Metbo_0838 [ADZ09088.1]; Metbo_0854 [ADZ09104.1]; Metbo_0892 [ADZ09141.1]; Metbo_0911 [ADZ09160.1]; Metbo_0917 [ADZ09166.1]; Metbo_0976 [ADZ09223.1]; Metbo_1302 [ADZ09544.1]; Metbo_1303 [ADZ09545.1]; Metbo_1304 [ADZ09546.1]; Metbo_1308 [ADZ09550.1]; Metbo_1318 [ADZ09560.1]; Metbo_1664 [ADZ09890.1]; Metbo_0727 [ADZ08978.1]; Metbo_0856 [ADZ09106.1]; Metbo_0898 [ADZ09147.1]; Metbo_0899 [ADZ09148.1]; Metbo_0914 [ADZ09163.1]; Metbo_0969 [ADZ09216.1]; Metbo_1216 [ADZ09459.1]
GT2+GT1 (1): Metbo_0249 [ADZ08501.1]
GT2+GT2 (2): Metbo_0905 [ADZ09154.1]; Metbo_0916 [ADZ09165.1]
GT4 (14): Metbo_0721 [ADZ08972.1]; Metbo_0888 [ADZ09137.1]; Metbo_0893 [ADZ09142.1]; Metbo_0971 [ADZ09218.1]; Metbo_0972 [ADZ09219.1]; Metbo_0973 [ADZ09220.1]; Metbo_0974 [ADZ09221.1]; Metbo_1316 [ADZ09558.1]; Metbo_1317 [ADZ09559.1]; Metbo_0857 [ADZ09107.1]; Metbo_0859 [ADZ09109.1]; Metbo_0890 [ADZ09139.1]; Metbo_1306 [ADZ09548.1]; Metbo_1314 [ADZ09556.1]
GT28 (1): Metbo_2055 [ADZ10274.1]
GT32 (1): Metbo_0906 [ADZ09155.1]
GT66 (2): Metbo_0534 [ADZ08786.1]; Metbo_0719 [ADZ08970.1]
GT81 (1): Metbo_0176 [ADZ08428.1]
GTnc (2): Metbo_0771 [ADZ09022.1]; Metbo_0900 [ADZ09149.1]